A KEGG organism pathway
Organism: Dyella japonica (Prokaryotes > Bacteria > other Gammaproteobacteria > Dyella)
Genes are placed on KEGG's reference pathway by orthology. The organism may not use every step.

## Reaction sequence 1 (genes listed for only part of it)
1) Sulfur-carrier protein => Adenylyl-[sulfur-carrier protein]. Reaction R07459. No gene is listed for this step.
2) Adenylyl-[sulfur-carrier protein] => Thiocarboxy-[sulfur-carrier protein]. Reaction R07461. No gene is listed for this step.
3) New starting compound: L-Tyrosine => Iminoglycine. Reaction R10246. No gene is listed for this step.
4) 1-Deoxy-D-xylulose 5-phosphate + Iminoglycine + Thiocarboxy-[sulfur-carrier protein] => 2-[(2R,5Z)-2-Carboxy-4-methylthiazol-5(2H)-ylidene]ethyl phosphate. 1-Deoxy-D-xylulose 5-phosphate + Iminoglycine + Thiocarboxy-[sulfur-carrier protein] <=> 2-[(2R,5Z)-2-Carboxy-4-methylthiazol-5(2H)-ylidene]ethyl phosphate + Sulfur-carrier protein + 2 H2O (R10247, EC 2.8.1.10). Catalysed by thiazole synthase: HY57_06065.
5) 2-[(2R,5Z)-2-Carboxy-4-methylthiazol-5(2H)-ylidene]ethyl phosphate => 2-(2-Carboxy-4-methylthiazol-5-yl)ethyl phosphate. Reaction R09977. No gene is listed for this step.
6) New starting compound: Aminoimidazole ribotide => 4-Amino-2-methyl-5-(phosphooxymethyl)pyrimidine. Aminoimidazole ribotide + S-Adenosyl-L-methionine <=> 4-Amino-2-methyl-5-(phosphooxymethyl)pyrimidine + 5'-Deoxyadenosine + L-Methionine + Formate + CO (R03472, EC 4.1.99.17). Catalysed by phosphomethylpyrimidine synthase: HY57_00115.
7) 4-Amino-2-methyl-5-(phosphooxymethyl)pyrimidine => 4-Amino-5-hydroxymethyl-2-methylpyrimidine diphosphate. ATP + 4-Amino-2-methyl-5-(phosphooxymethyl)pyrimidine <=> ADP + 4-Amino-5-hydroxymethyl-2-methylpyrimidine diphosphate (R04509, EC 2.7.4.7). Catalysed by hydroxymethylpyrimidine/phosphomethylpyrimidine kinase: HY57_17625.
8) 4-Amino-5-hydroxymethyl-2-methylpyrimidine diphosphate + 2-(2-Carboxy-4-methylthiazol-5-yl)ethyl phosphate => Thiamin monophosphate. 4-Amino-5-hydroxymethyl-2-methylpyrimidine diphosphate + 2-(2-Carboxy-4-methylthiazol-5-yl)ethyl phosphate <=> Thiamin monophosphate + Diphosphate + CO2 (R10712, EC 2.5.1.3). Catalysed by thiamine-phosphate pyrophosphorylase: HY57_00015.
9) Thiamin monophosphate => Thiamin diphosphate. ATP + Thiamin monophosphate <=> ADP + Thiamin diphosphate (R00617, EC 2.7.4.16). Catalysed by thiamine-monophosphate kinase: HY57_19460.

## Reaction sequence 2 (genes listed for only part of it)
1) 5-(2-Hydroxyethyl)-4-methylthiazole => 4-Methyl-5-(2-phosphooxyethyl)thiazole. Reaction R04448. No gene is listed for this step.
2) New starting compound: 4-Amino-5-hydroxymethyl-2-methylpyrimidine => 4-Amino-2-methyl-5-(phosphooxymethyl)pyrimidine. ATP + 4-Amino-5-hydroxymethyl-2-methylpyrimidine <=> ADP + 4-Amino-2-methyl-5-(phosphooxymethyl)pyrimidine (R03471, EC 2.7.1.49). Catalysed by hydroxymethylpyrimidine/phosphomethylpyrimidine kinase: HY57_17625.
3) 4-Amino-2-methyl-5-(phosphooxymethyl)pyrimidine => 4-Amino-5-hydroxymethyl-2-methylpyrimidine diphosphate. Reaction R04509 (HY57_17625), as in step 7 of reaction sequence 1.
4) 4-Amino-5-hydroxymethyl-2-methylpyrimidine diphosphate + 4-Methyl-5-(2-phosphooxyethyl)thiazole => Thiamin monophosphate. 4-Amino-5-hydroxymethyl-2-methylpyrimidine diphosphate + 4-Methyl-5-(2-phosphooxyethyl)thiazole <=> Diphosphate + Thiamin monophosphate (R03223, EC 2.5.1.3). Catalysed by thiamine-phosphate pyrophosphorylase: HY57_00015.

## Further reactions
  Thiamin monophosphate => Thiamine. Thiamin monophosphate + H2O <=> Thiamine + Orthophosphate (R02135, EC 3.1.3.1, 3.1.3.100). Catalysed by alkaline phosphatase: HY57_01730; ribosome biogenesis GTPase / thiamine phosphate phosphatase: HY57_05360, HY57_20760.
  Thiamin diphosphate => Thiamin monophosphate. Thiamin diphosphate + H2O <=> Thiamin monophosphate + Orthophosphate (R00615, EC 3.6.1.-). Catalysed by ribosome biogenesis GTPase / thiamine phosphate phosphatase: HY57_05360, HY57_20760.
  Thiamin diphosphate => Thiamin triphosphate. Thiamin diphosphate + ADP <=> Thiamin triphosphate + AMP (R11319, EC 2.7.4.3). Catalysed by adenylate kinase: HY57_00065.
  D-Glyceraldehyde 3-phosphate + Pyruvate => 1-Deoxy-D-xylulose 5-phosphate. Pyruvate + D-Glyceraldehyde 3-phosphate <=> 1-Deoxy-D-xylulose 5-phosphate + CO2 (R05636, EC 2.2.1.7). Catalysed by 1-deoxy-D-xylulose-5-phosphate synthase: HY57_12610.
  [Enzyme]-cysteine + L-Cysteine => [Enzyme]-S-sulfanylcysteine. [Enzyme]-cysteine + L-Cysteine <=> [Enzyme]-S-sulfanylcysteine + L-Alanine (R07460, EC 2.8.1.7). Catalysed by cysteine desulfurase: HY57_15310.

This pathway is Thiamine metabolism - Dyella japonica.
KEGG pathway dja00730
Class: Metabolism > Metabolism of cofactors and vitamins
